# Photosynthesis > photophosphorylation > Cytb6/f to PS-I electron carriers > plastocyanin copper-protein (PetE)

Organism: Tarenaya hassleriana
Source: MapMan bin assignment (PLAZA 5.0)

Genes assigned to this bin (2):
- THA.LOC104809663
- THA.LOC104813771

Identifier: 1.1.3.1
Parent bin: Photosynthesis > photophosphorylation > Cytb6/f to PS-I electron carriers
